One subsystem of EMBL GEMs Hymenobacter glacialis CCM 8648, a genome-scale metabolic model of Hymenobacter glacialis CCM 8648: 7 reactions and 3 genes.
The model file names no subsystems; reactions are grouped by the subsystem or pathway that their identifiers have in BiGG, VMH, KEGG or MetaCyc, so a group may be only a fragment of its pathway.

reaction | equation | compartment | EC | gene rule | PMID
4 hydroxyphenylacetate 3 monooxygenase FADH2 | FADH2 + O2 + 4-Hydroxyphenylacetate => FAD + H2O + 3-4-Dihydroxyphenylacetate | cytosol | 1.14.14.9 | - | -
3 4 dihydroxyphenylacetate 2 3 dioxygenase | O2 + 3-4-Dihydroxyphenylacetate => H+ + 2-Hydroxy-5-carboxymethylmuconate-Semialdehyde | cytosol | 1.13.11.15 | WP_070733673.1 | -
4 carboxy 2 hydroxymuconate 6 semialdehyde dehydrogenase | H2O + NAD+ + 2-Hydroxy-5-carboxymethylmuconate-Semialdehyde => 2 H+ + NADH + 5-Carboxymethyl-2-hydroxymuconate | cytosol | 1.2.1.60 | WP_070732511.1 | -
5 carboxymethyl 2 hydroxymuconate delta isomerase | 5-Carboxymethyl-2-hydroxymuconate => 5-Carboxy-2-oxohept-3-enedioate | cytosol | 5.3.3.10 | - | -
5 carboxy 2 oxohept 3 enedioate decarboxylation | H+ + 5-Carboxy-2-oxohept-3-enedioate => CO2 + 2-Hydroxyhepta-2-4-dienedioate | cytosol | - | WP_070733904.1 | -
2hh24dd hydratase | H2O + 2-Hydroxyhepta-2-4-dienedioate => 4-Hydroxy-2-ketopimelate | cytosol | - | - | -
4h2kpi Lyase | 4-Hydroxy-2-ketopimelate => Pyruvate + Succinic semialdehyde | cytosol | 4.1.2.52 | - | -

Genes: WP_070732511.1, WP_070733673.1, WP_070733904.1

Subsystem: 4 hydroxyphenylacetate catabolism